# Solute transport > carrier-mediated transport > MFS superfamily > SP family > polyol/monosaccharide transporter (PLT)

Organism: Selaginella moellendorffii
Source: MapMan bin assignment (PLAZA 5.0)

Genes assigned to this bin (4):
SMO137G0228, SMO134G0072, SMO165G0148, SMO137G0335

Identifier: 24.2.2.1.7
Parent bin: Solute transport > carrier-mediated transport > MFS superfamily > SP family
